Nucleotide sugar metabolism in Lelliottia amnigena
Subsystem of Lelliottia_amnigena_S30_bc30_testmultiplegenomes (TheMEMOLab/SalmonMicrobialGenomeAtlas_SMGA), a genome-scale metabolic model of Lelliottia amnigena. It holds 3 reactions and 4 genes.

1. Glucose-1-Phosphate Thymidylyltransferase (G1PTT), EC 2.7.7.24
   dTTP + D-Glucose 1-phosphate + H+ -> dTDP-glucose(2-) + Diphosphate  (cytosol)
   Genes: Lelliottia_amnigena_S30_bc30__testmultiplegenomes.RAST.CDS.3827 or Lelliottia_amnigena_S30_bc30__testmultiplegenomes.RAST.CDS.3828

2. DTDPglucose 4, 6-Dehydratase (TDPGDH), EC 4.2.1.46
   dTDP-glucose(2-) -> dTDP-4-dehydro-6-deoxy-alpha-D-glucose(2-) + H2O  (cytosol)
   Genes: Lelliottia_amnigena_S30_bc30__testmultiplegenomes.RAST.CDS.3825

3. UDP-4-amino-4-deoxy-L-arabinose--oxoglutarate aminotransferase (OGLUAT)
   L-glutamate + UDP-4-ketopentose <-> 2-Oxoglutarate + UDP-4-amino-4-deoxy-L-arabinose  (cytosol)
   Genes: Lelliottia_amnigena_S30_bc30__testmultiplegenomes.RAST.CDS.4490